Organism: Eubacterium ruminantium. Proteins placed by automatic annotation (unreviewed entries).

Sub-pathway: biotin from 7,8-diaminononanoate
Step 2 of 2: biotin synthase (EC 2.8.1.6). Genes: bioB (SAMN02745110_00017, A0A1T4JY46)
  (4R,5S)-dethiobiotin + (sulfur carrier)-SH + 2 reduced [2Fe-2S]-[ferredoxin] + 2 S-adenosyl-L-methionine = (sulfur carrier)-H + biotin + 2 5'-deoxyadenosine + 2 L-methionine + 2 oxidized [2Fe-2S]-[ferredoxin] [RHEA:22060]

Pathway: biotin biosynthesis (cofactor biosynthesis) in Eubacterium ruminantium.
